Fatty acid biosynthesis - Kaistia sp. 32K
KEGG pathway kai00061
Organism: Kaistia sp. 32K (Prokaryotes > Bacteria > Alphaproteobacteria > Kaistia)
Projected from a reference pathway through KEGG orthologs, so not all of it need apply to this organism.
Class: Metabolism > Lipid metabolism

[Fatty acid biosynthesis, elongation (module M00083, complete in this genome)]
(1) Acetyl-[acyl-carrier protein] + Malonyl-[acyl-carrier protein] => Acetoacetyl-[acp]. Acetyl-[acyl-carrier protein] + Malonyl-[acyl-carrier protein] <=> Acetoacetyl-[acp] + CO2 + Acyl-carrier protein (R04355, EC 2.3.1.179, 2.3.1.41). Catalysed by 3-oxoacyl-[acyl-carrier-protein] synthase I: fabB (K32_46210); 3-oxoacyl-[acyl-carrier-protein] synthase II: fabF_1 (K32_15440), fabF_2 (K32_45830), K32_45840.
(2) Acetoacetyl-[acp] <=> (3R)-3-Hydroxybutanoyl-[acyl-carrier protein]. (3R)-3-Hydroxybutanoyl-[acyl-carrier protein] + NADP+ <=> Acetoacetyl-[acp] + NADPH + H+ (R04533, EC 1.1.1.100). Catalysed by 3-oxoacyl-[acyl-carrier protein] reductase: fabG1 (K32_05230), fabG_2 (K32_06380), fabG_3 (K32_15420), K32_25660, K32_26160, K32_36290, K32_39520, K32_40270, K32_46970, K32_47060.
(3) (3R)-3-Hydroxybutanoyl-[acyl-carrier protein] <=> But-2-enoyl-[acyl-carrier protein]. (3R)-3-Hydroxybutanoyl-[acyl-carrier protein] <=> But-2-enoyl-[acyl-carrier protein] + H2O (R04428, EC 4.2.1.59). Catalysed by 3-hydroxyacyl-[acyl-carrier protein] dehydratase / trans-2-decenoyl-[acyl-carrier protein] isomerase: fabA (K32_46200); 3-hydroxyacyl-[acyl-carrier-protein] dehydratase: fabZ (K32_22900), K32_45850.
(4) But-2-enoyl-[acyl-carrier protein] <=> Butyryl-[acp]. Butyryl-[acp] + NAD+ <=> But-2-enoyl-[acyl-carrier protein] + NADH + H+ (R04429, EC 1.3.1.9). Catalysed by enoyl-[acyl-carrier protein] reductase I: K32_11460, K32_46220. Alternatively: Butyryl-[acp] + NADP+ <=> But-2-enoyl-[acyl-carrier protein] + NADPH + H+ (R04430, EC 1.3.1.10). Catalysed by enoyl-[acyl-carrier protein] reductase I: K32_11460, K32_46220.
(5) Butyryl-[acp] + Malonyl-[acyl-carrier protein] => 3-Oxohexanoyl-[acp]. Butyryl-[acp] + Malonyl-[acyl-carrier protein] <=> 3-Oxohexanoyl-[acp] + CO2 + Acyl-carrier protein (R04952, EC 2.3.1.179, 2.3.1.41). Catalysed by 3-oxoacyl-[acyl-carrier-protein] synthase I: fabB; 3-oxoacyl-[acyl-carrier-protein] synthase II: fabF_1, fabF_2, K32_45840.
(6) 3-Oxohexanoyl-[acp] <=> (3R)-3-Hydroxyhexanoyl-[acyl-carrier protein]. (3R)-3-Hydroxyhexanoyl-[acyl-carrier protein] + NADP+ <=> 3-Oxohexanoyl-[acp] + NADPH + H+ (R04953, EC 1.1.1.100). Catalysed by 3-oxoacyl-[acyl-carrier protein] reductase: fabG1, fabG_2, fabG_3, K32_25660, K32_26160, K32_36290, K32_39520, K32_40270, K32_46970, K32_47060.
(7) (3R)-3-Hydroxyhexanoyl-[acyl-carrier protein] <=> trans-Hex-2-enoyl-[acp]. (3R)-3-Hydroxyhexanoyl-[acyl-carrier protein] <=> trans-Hex-2-enoyl-[acp] + H2O (R04954, EC 4.2.1.59). Catalysed by 3-hydroxyacyl-[acyl-carrier protein] dehydratase / trans-2-decenoyl-[acyl-carrier protein] isomerase: fabA; 3-hydroxyacyl-[acyl-carrier-protein] dehydratase: fabZ, K32_45850.
(8) trans-Hex-2-enoyl-[acp] <=> Hexanoyl-[acp]. Hexanoyl-[acp] + NAD+ <=> trans-Hex-2-enoyl-[acp] + NADH + H+ (R04955, EC 1.3.1.9). Catalysed by enoyl-[acyl-carrier protein] reductase I: K32_11460, K32_46220. Alternatively: Hexanoyl-[acp] + NADP+ <=> trans-Hex-2-enoyl-[acp] + NADPH + H+ (R04956, EC 1.3.1.10). Catalysed by enoyl-[acyl-carrier protein] reductase I: K32_11460, K32_46220.
(9) Hexanoyl-[acp] + Malonyl-[acyl-carrier protein] => 3-Oxooctanoyl-[acp]. Hexanoyl-[acp] + Malonyl-[acyl-carrier protein] <=> 3-Oxooctanoyl-[acp] + CO2 + Acyl-carrier protein (R04957, EC 2.3.1.179, 2.3.1.41). Catalysed by 3-oxoacyl-[acyl-carrier-protein] synthase I: fabB; 3-oxoacyl-[acyl-carrier-protein] synthase II: fabF_1, fabF_2, K32_45840.
(10) 3-Oxooctanoyl-[acp] <=> (3R)-3-Hydroxyoctanoyl-[acyl-carrier protein]. (3R)-3-Hydroxyoctanoyl-[acyl-carrier protein] + NADP+ <=> 3-Oxooctanoyl-[acp] + NADPH + H+ (R04536, EC 1.1.1.100). Catalysed by 3-oxoacyl-[acyl-carrier protein] reductase: fabG1, fabG_2, fabG_3, K32_25660, K32_26160, K32_36290, K32_39520, K32_40270, K32_46970, K32_47060.
(11) (3R)-3-Hydroxyoctanoyl-[acyl-carrier protein] <=> trans-Oct-2-enoyl-[acp]. (3R)-3-Hydroxyoctanoyl-[acyl-carrier protein] <=> trans-Oct-2-enoyl-[acp] + H2O (R04537, EC 4.2.1.59). Catalysed by 3-hydroxyacyl-[acyl-carrier protein] dehydratase / trans-2-decenoyl-[acyl-carrier protein] isomerase: fabA; 3-hydroxyacyl-[acyl-carrier-protein] dehydratase: fabZ, K32_45850.
(12) trans-Oct-2-enoyl-[acp] <=> Octanoyl-[acp]. Octanoyl-[acp] + NAD+ <=> trans-Oct-2-enoyl-[acp] + NADH + H+ (R04958, EC 1.3.1.9). Catalysed by enoyl-[acyl-carrier protein] reductase I: K32_11460, K32_46220. Alternatively: Octanoyl-[acp] + NADP+ <=> trans-Oct-2-enoyl-[acp] + NADPH + H+ (R04959, EC 1.3.1.10). Catalysed by enoyl-[acyl-carrier protein] reductase I: K32_11460, K32_46220.
(13) Octanoyl-[acp] + Malonyl-[acyl-carrier protein] => 3-Oxodecanoyl-[acp]. Octanoyl-[acp] + Malonyl-[acyl-carrier protein] <=> 3-Oxodecanoyl-[acp] + CO2 + Acyl-carrier protein (R04960, EC 2.3.1.179, 2.3.1.41). Catalysed by 3-oxoacyl-[acyl-carrier-protein] synthase I: fabB; 3-oxoacyl-[acyl-carrier-protein] synthase II: fabF_1, fabF_2, K32_45840.
(14) 3-Oxodecanoyl-[acp] <=> (3R)-3-Hydroxydecanoyl-[acyl-carrier protein]. (3R)-3-Hydroxydecanoyl-[acyl-carrier protein] + NADP+ <=> 3-Oxodecanoyl-[acp] + NADPH (R04534, EC 1.1.1.100). Catalysed by 3-oxoacyl-[acyl-carrier protein] reductase: fabG1, fabG_2, fabG_3, K32_25660, K32_26160, K32_36290, K32_39520, K32_40270, K32_46970, K32_47060.
(15) (3R)-3-Hydroxydecanoyl-[acyl-carrier protein] <=> trans-Dec-2-enoyl-[acp]. (3R)-3-Hydroxydecanoyl-[acyl-carrier protein] <=> trans-Dec-2-enoyl-[acp] + H2O (R04535, EC 4.2.1.59). Catalysed by 3-hydroxyacyl-[acyl-carrier protein] dehydratase / trans-2-decenoyl-[acyl-carrier protein] isomerase: fabA; 3-hydroxyacyl-[acyl-carrier-protein] dehydratase: fabZ, K32_45850.
(16) trans-Dec-2-enoyl-[acp] <=> Decanoyl-[acp]. Decanoyl-[acp] + NAD+ <=> trans-Dec-2-enoyl-[acp] + NADH + H+ (R04961, EC 1.3.1.9). Catalysed by enoyl-[acyl-carrier protein] reductase I: K32_11460, K32_46220. Alternatively: Decanoyl-[acp] + NADP+ <=> trans-Dec-2-enoyl-[acp] + NADPH + H+ (R04962, EC 1.3.1.10). Catalysed by enoyl-[acyl-carrier protein] reductase I: K32_11460, K32_46220.
(17) Decanoyl-[acp] + Malonyl-[acyl-carrier protein] => 3-Oxododecanoyl-[acp]. Decanoyl-[acp] + Malonyl-[acyl-carrier protein] <=> 3-Oxododecanoyl-[acp] + CO2 + Acyl-carrier protein (R04963, EC 2.3.1.179, 2.3.1.41). Catalysed by 3-oxoacyl-[acyl-carrier-protein] synthase I: fabB; 3-oxoacyl-[acyl-carrier-protein] synthase II: fabF_1, fabF_2, K32_45840.
(18) 3-Oxododecanoyl-[acp] <=> (3R)-3-Hydroxydodecanoyl-[acyl-carrier protein]. (3R)-3-Hydroxydodecanoyl-[acyl-carrier protein] + NADP+ <=> 3-Oxododecanoyl-[acp] + NADPH + H+ (R04964, EC 1.1.1.100). Catalysed by 3-oxoacyl-[acyl-carrier protein] reductase: fabG1, fabG_2, fabG_3, K32_25660, K32_26160, K32_36290, K32_39520, K32_40270, K32_46970, K32_47060.
(19) (3R)-3-Hydroxydodecanoyl-[acyl-carrier protein] <=> trans-Dodec-2-enoyl-[acp]. (3R)-3-Hydroxydodecanoyl-[acyl-carrier protein] <=> trans-Dodec-2-enoyl-[acp] + H2O (R04965, EC 4.2.1.59). Catalysed by 3-hydroxyacyl-[acyl-carrier protein] dehydratase / trans-2-decenoyl-[acyl-carrier protein] isomerase: fabA; 3-hydroxyacyl-[acyl-carrier-protein] dehydratase: fabZ, K32_45850.
(20) trans-Dodec-2-enoyl-[acp] <=> Dodecanoyl-[acyl-carrier protein]. Dodecanoyl-[acyl-carrier protein] + NAD+ <=> trans-Dodec-2-enoyl-[acp] + NADH + H+ (R04724, EC 1.3.1.9). Catalysed by enoyl-[acyl-carrier protein] reductase I: K32_11460, K32_46220. Alternatively: Dodecanoyl-[acyl-carrier protein] + NADP+ <=> trans-Dodec-2-enoyl-[acp] + NADPH + H+ (R04725, EC 1.3.1.10). Catalysed by enoyl-[acyl-carrier protein] reductase I: K32_11460, K32_46220.
(21) Dodecanoyl-[acyl-carrier protein] + Malonyl-[acyl-carrier protein] => 3-Oxotetradecanoyl-[acp]. Dodecanoyl-[acyl-carrier protein] + Malonyl-[acyl-carrier protein] <=> 3-Oxotetradecanoyl-[acp] + CO2 + Acyl-carrier protein (R04726, EC 2.3.1.179, 2.3.1.41). Catalysed by 3-oxoacyl-[acyl-carrier-protein] synthase I: fabB; 3-oxoacyl-[acyl-carrier-protein] synthase II: fabF_1, fabF_2, K32_45840.
(22) 3-Oxotetradecanoyl-[acp] <=> (3R)-3-Hydroxytetradecanoyl-[acyl-carrier protein]. (3R)-3-Hydroxytetradecanoyl-[acyl-carrier protein] + NADP+ <=> 3-Oxotetradecanoyl-[acp] + NADPH + H+ (R04566, EC 1.1.1.100). Catalysed by 3-oxoacyl-[acyl-carrier protein] reductase: fabG1, fabG_2, fabG_3, K32_25660, K32_26160, K32_36290, K32_39520, K32_40270, K32_46970, K32_47060.
(23) (3R)-3-Hydroxytetradecanoyl-[acyl-carrier protein] <=> trans-Tetradec-2-enoyl-[acp]. (3R)-3-Hydroxytetradecanoyl-[acyl-carrier protein] <=> trans-Tetradec-2-enoyl-[acp] + H2O (R04568, EC 4.2.1.59). Catalysed by 3-hydroxyacyl-[acyl-carrier protein] dehydratase / trans-2-decenoyl-[acyl-carrier protein] isomerase: fabA; 3-hydroxyacyl-[acyl-carrier-protein] dehydratase: fabZ, K32_45850.
(24) trans-Tetradec-2-enoyl-[acp] <=> Tetradecanoyl-[acp]. Tetradecanoyl-[acp] + NAD+ <=> trans-Tetradec-2-enoyl-[acp] + NADH + H+ (R04966, EC 1.3.1.9). Catalysed by enoyl-[acyl-carrier protein] reductase I: K32_11460, K32_46220. Alternatively: Tetradecanoyl-[acp] + NADP+ <=> trans-Tetradec-2-enoyl-[acp] + NADPH + H+ (R04967, EC 1.3.1.10). Catalysed by enoyl-[acyl-carrier protein] reductase I: K32_11460, K32_46220.
(25) Tetradecanoyl-[acp] + Malonyl-[acyl-carrier protein] => 3-Oxohexadecanoyl-[acp]. Tetradecanoyl-[acp] + Malonyl-[acyl-carrier protein] <=> 3-Oxohexadecanoyl-[acp] + CO2 + Acyl-carrier protein (R04968, EC 2.3.1.179, 2.3.1.41). Catalysed by 3-oxoacyl-[acyl-carrier-protein] synthase I: fabB; 3-oxoacyl-[acyl-carrier-protein] synthase II: fabF_1, fabF_2, K32_45840.
(26) 3-Oxohexadecanoyl-[acp] <=> (3R)-3-Hydroxypalmitoyl-[acyl-carrier protein]. (3R)-3-Hydroxypalmitoyl-[acyl-carrier protein] + NADP+ <=> 3-Oxohexadecanoyl-[acp] + NADPH + H+ (R04543, EC 1.1.1.100). Catalysed by 3-oxoacyl-[acyl-carrier protein] reductase: fabG1, fabG_2, fabG_3, K32_25660, K32_26160, K32_36290, K32_39520, K32_40270, K32_46970, K32_47060.
(27) (3R)-3-Hydroxypalmitoyl-[acyl-carrier protein] <=> trans-Hexadec-2-enoyl-[acp]. (3R)-3-Hydroxypalmitoyl-[acyl-carrier protein] <=> trans-Hexadec-2-enoyl-[acp] + H2O (R04544, EC 4.2.1.59). Catalysed by 3-hydroxyacyl-[acyl-carrier protein] dehydratase / trans-2-decenoyl-[acyl-carrier protein] isomerase: fabA; 3-hydroxyacyl-[acyl-carrier-protein] dehydratase: fabZ, K32_45850.
(28) trans-Hexadec-2-enoyl-[acp] <=> Hexadecanoyl-[acp]. Hexadecanoyl-[acp] + NAD+ <=> trans-Hexadec-2-enoyl-[acp] + NADH + H+ (R04969, EC 1.3.1.9). Catalysed by enoyl-[acyl-carrier protein] reductase I: K32_11460, K32_46220. Alternatively: Hexadecanoyl-[acp] + NADP+ <=> trans-Hexadec-2-enoyl-[acp] + NADPH + H+ (R04970, EC 1.3.1.10). Catalysed by enoyl-[acyl-carrier protein] reductase I: K32_11460, K32_46220.

[Fatty acid biosynthesis, initiation (module M00082, complete in this genome)]
(1) Acetyl-CoA <=> Malonyl-CoA. ATP + Acetyl-CoA + HCO3- <=> ADP + Orthophosphate + Malonyl-CoA (R00742, EC 6.4.1.2). Catalysed by acetyl-CoA carboxylase, biotin carboxylase subunit: K32_17280; acetyl-CoA carboxylase carboxyl transferase subunit alpha: accA (K32_37390); acetyl-CoA carboxylase carboxyl transferase subunit beta: accD (K32_45190); acetyl-CoA carboxylase biotin carboxyl carrier protein: accB (K32_17270).
(2) Malonyl-CoA => Malonyl-[acyl-carrier protein]. Malonyl-CoA + Acyl-carrier protein <=> CoA + Malonyl-[acyl-carrier protein] (R01626, EC 2.3.1.39). Catalysed by [acyl-carrier-protein] S-malonyltransferase: fabD (K32_15410).
(3) From the substrate of step 1: Acetyl-CoA => Acetyl-[acyl-carrier protein]. Reaction R01624. No gene is listed for this step.
(4) Acetyl-[acyl-carrier protein] + Malonyl-[acyl-carrier protein] => Acetoacetyl-[acp]. Reaction R04355 (fabB, fabF_1, fabF_2, K32_45840), as in step 1 of module M00083.
  Alternative to steps 3-4: Acetyl-CoA + Malonyl-[acyl-carrier protein] => Acetoacetyl-[acp]. Acetyl-CoA + Malonyl-[acyl-carrier protein] <=> Acetoacetyl-[acp] + CoA + CO2 (R10707, EC 2.3.1.180). Catalysed by 3-oxoacyl-[acyl-carrier-protein] synthase III: K32_09360, fabH (K32_19810).

[Further reactions]
  Acyl-[acyl-carrier protein] + Malonyl-[acyl-carrier protein] => 3-Oxoacyl-[acyl-carrier protein]. Acyl-[acyl-carrier protein] + Malonyl-[acyl-carrier protein] <=> 3-Oxoacyl-[acyl-carrier protein] + CO2 + Acyl-carrier protein (R02768, EC 2.3.1.179, 2.3.1.41). Catalysed by 3-oxoacyl-[acyl-carrier-protein] synthase I: fabB; 3-oxoacyl-[acyl-carrier-protein] synthase II: fabF_1, fabF_2, K32_45840.
  3-Oxoacyl-[acyl-carrier protein] <=> (3R)-3-Hydroxyacyl-[acyl-carrier protein]. (3R)-3-Hydroxyacyl-[acyl-carrier protein] + NADP+ <=> 3-Oxoacyl-[acyl-carrier protein] + NADPH + H+ (R02767, EC 1.1.1.100). Catalysed by 3-oxoacyl-[acyl-carrier protein] reductase: fabG1, fabG_2, fabG_3, K32_25660, K32_26160, K32_36290, K32_39520, K32_40270, K32_46970, K32_47060.
  (3R)-3-Hydroxyacyl-[acyl-carrier protein] <=> trans-2,3-Dehydroacyl-[acyl-carrier protein]. (3R)-3-Hydroxyacyl-[acyl-carrier protein] <=> trans-2,3-Dehydroacyl-[acyl-carrier protein] + H2O (R10208, EC 4.2.1.59). Catalysed by 3-hydroxyacyl-[acyl-carrier protein] dehydratase / trans-2-decenoyl-[acyl-carrier protein] isomerase: fabA; 3-hydroxyacyl-[acyl-carrier-protein] dehydratase: fabZ, K32_45850.
  trans-2,3-Dehydroacyl-[acyl-carrier protein] <=> Acyl-[acyl-carrier protein]. Acyl-[acyl-carrier protein] + NAD+ <=> trans-2,3-Dehydroacyl-[acyl-carrier protein] + NADH + H+ (R01403, EC 1.3.1.9). Catalysed by enoyl-[acyl-carrier protein] reductase I: K32_11460, K32_46220.
  trans-2,3-Dehydroacyl-[acyl-carrier protein] <=> Acyl-[acyl-carrier protein]. Acyl-[acyl-carrier protein] + NADP+ <=> trans-2,3-Dehydroacyl-[acyl-carrier protein] + NADPH + H+ (R01404, EC 1.3.1.10). Catalysed by enoyl-[acyl-carrier protein] reductase I: K32_11460, K32_46220.
  Hexadecanoyl-[acp] + Malonyl-[acyl-carrier protein] => 3-Oxostearoyl-[acp]. Hexadecanoyl-[acp] + Malonyl-[acyl-carrier protein] <=> 3-Oxostearoyl-[acp] + Acyl-carrier protein + CO2 (R07762, EC 2.3.1.179, 2.3.1.41). Catalysed by 3-oxoacyl-[acyl-carrier-protein] synthase I: fabB; 3-oxoacyl-[acyl-carrier-protein] synthase II: fabF_1, fabF_2, K32_45840.
  3-Oxostearoyl-[acp] <=> (3R)-3-Hydroxyoctadecanoyl-[acyl-carrier protein]. 3-Oxostearoyl-[acp] + NADPH + H+ <=> (3R)-3-Hydroxyoctadecanoyl-[acyl-carrier protein] + NADP+ (R07763, EC 1.1.1.100). Catalysed by 3-oxoacyl-[acyl-carrier protein] reductase: fabG1, fabG_2, fabG_3, K32_25660, K32_26160, K32_36290, K32_39520, K32_40270, K32_46970, K32_47060.
  (3R)-3-Hydroxyoctadecanoyl-[acyl-carrier protein] <=> (2E)-Octadecenoyl-[acp]. (3R)-3-Hydroxyoctadecanoyl-[acyl-carrier protein] <=> (2E)-Octadecenoyl-[acp] + H2O (R07764, EC 2.3.1.-, 4.2.1.-). Catalysed by 3-hydroxyacyl-[acyl-carrier-protein] dehydratase: fabZ, K32_45850.
  (2E)-Octadecenoyl-[acp] <=> Octadecanoyl-[acyl-carrier protein]. (2E)-Octadecenoyl-[acp] + NADH + H+ <=> Octadecanoyl-[acyl-carrier protein] + NAD+ (R07765, EC 1.3.1.9). Catalysed by enoyl-[acyl-carrier protein] reductase I: K32_11460, K32_46220.
  trans-Dec-2-enoyl-[acp] <=> cis-Dec-3-enoyl-[acp] (R07639, EC 5.3.3.14). Catalysed by 3-hydroxyacyl-[acyl-carrier protein] dehydratase / trans-2-decenoyl-[acyl-carrier protein] isomerase: fabA.

[Other genes on the map]
  acpP_1 (K32_15430): acyl carrier protein AcpP [K02078]
  acpP_3 (K32_48670): acyl carrier protein [K02078]

[Modules complete in this genome]
  Fatty acid biosynthesis, initiation (M00082)
  Fatty acid biosynthesis, elongation (M00083)
